A KEGG organism pathway
Organism: Sorangium cellulosum So0157-2 (Prokaryotes > Bacteria > Myxococcota > Sorangium)
Derived from the reference map by orthology, which does not show that the pathway is active here.

Reaction sequence 1 (genes listed for only part of it)
1) Tetrahydrofolate <=> 5,10-Methylenetetrahydrofolate. 5,10-Methylenetetrahydrofolate + Glycine + H2O <=> Tetrahydrofolate + L-Serine (R00945, EC 2.1.2.1). Catalysed by glycine hydroxymethyltransferase: SCE1572_39085.
2) 5,10-Methylenetetrahydrofolate <=> 5,10-Methenyltetrahydrofolate. 5,10-Methylenetetrahydrofolate + NADP+ <=> 5,10-Methenyltetrahydrofolate + NADPH (R01220, EC 1.5.1.5). Catalysed by methylenetetrahydrofolate dehydrogenase (NADP+) / methenyltetrahydrofolate cyclohydrolase: SCE1572_24400, SCE1572_22350.
3) 5,10-Methenyltetrahydrofolate <=> 10-Formyltetrahydrofolate. 5,10-Methenyltetrahydrofolate + H2O <=> 10-Formyltetrahydrofolate + H+ (R01655, EC 3.5.4.9). Catalysed by methylenetetrahydrofolate dehydrogenase (NADP+) / methenyltetrahydrofolate cyclohydrolase: SCE1572_24400, SCE1572_22350.
4) 10-Formyltetrahydrofolate <=> Tetrahydrofolate. Reaction R00943. No gene is listed for this step.

Further reactions
5-Methyltetrahydrofolate <=> Tetrahydrofolate. 5-Methyltetrahydrofolate + L-Homocysteine <=> Tetrahydrofolate + L-Methionine (R00946, EC 2.1.1.13). Catalysed by 5-methyltetrahydrofolate--homocysteine methyltransferase: SCE1572_34940, SCE1572_25395; methionine synthase / methylenetetrahydrofolate reductase (NADH): SCE1572_46515.
Tetrahydrofolate <=> 5,10-Methylenetetrahydrofolate. [Protein]-S8-aminomethyldihydrolipoyllysine + Tetrahydrofolate <=> Dihydrolipoylprotein + 5,10-Methylenetetrahydrofolate + Ammonia (R04125, EC 2.1.2.10). Catalysed by glycine cleavage system T protein (aminomethyltransferase): SCE1572_12320.
5,10-Methylenetetrahydrofolate => 5-Methyltetrahydrofolate. 5-Methyltetrahydrofolate + NAD+ <=> 5,10-Methylenetetrahydrofolate + NADH + H+ (R07168, EC 1.5.1.54). Catalysed by methylenetetrahydrofolate reductase (NADH): SCE1572_51140; methionine synthase / methylenetetrahydrofolate reductase (NADH): SCE1572_46515.
5,10-Methenyltetrahydrofolate => Folinic acid. Folinic acid <=> 5,10-Methenyltetrahydrofolate + H2O (R02300, EC 2.1.2.10). Catalysed by glycine cleavage system T protein (aminomethyltransferase): SCE1572_12320.
Folinic acid => 5,10-Methenyltetrahydrofolate. ATP + Folinic acid + H+ <=> ADP + Orthophosphate + 5,10-Methenyltetrahydrofolate (R02301, EC 6.3.3.2). Catalysed by 5-formyltetrahydrofolate cyclo-ligase: SCE1572_40985.
5,10-Methenyltetrahydrofolate => Tetrahydrofolate. 5'-Phosphoribosylglycinamide + 5,10-Methenyltetrahydrofolate + H2O <=> 5'-Phosphoribosyl-N-formylglycinamide + Tetrahydrofolate (R04326, EC 2.1.2.2). Catalysed by phosphoribosylglycinamide formyltransferase 1: SCE1572_12215, SCE1572_49405.
10-Formyltetrahydrofolate => Tetrahydrofolate. 10-Formyltetrahydrofolate + H2O <=> Formate + Tetrahydrofolate (R00944, EC 3.5.1.10). Catalysed by formyltetrahydrofolate deformylase: SCE1572_03480.
10-Formyltetrahydrofolate => Tetrahydrofolate. L-Methionyl-tRNA + 10-Formyltetrahydrofolate <=> Tetrahydrofolate + N-Formylmethionyl-tRNA (R03940, EC 2.1.2.9). Catalysed by methionyl-tRNA formyltransferase: SCE1572_30420, SCE1572_45765.
10-Formyltetrahydrofolate <=> Tetrahydrofolate. 10-Formyltetrahydrofolate + 5'-Phosphoribosylglycinamide <=> Tetrahydrofolate + 5'-Phosphoribosyl-N-formylglycinamide (R04325, EC 2.1.2.2). Catalysed by phosphoribosylglycinamide formyltransferase 1: SCE1572_12215, SCE1572_49405.
10-Formyltetrahydrofolate <=> Tetrahydrofolate. 10-Formyltetrahydrofolate + 1-(5'-Phosphoribosyl)-5-amino-4-imidazolecarboxamide <=> Tetrahydrofolate + 1-(5'-Phosphoribosyl)-5-formamido-4-imidazolecarboxamide (R04560, EC 2.1.2.3). Catalysed by phosphoribosylaminoimidazolecarboxamide formyltransferase / IMP cyclohydrolase: purH (SCE1572_19015).

The pathway described above: One carbon pool by folate - Sorangium cellulosum So0157-2
KEGG pathway scu00670
Class: Metabolism > Metabolism of cofactors and vitamins

Modules complete in this genome
Cysteine biosynthesis, homocysteine + serine => cysteine (M00338)
Glycine cleavage system (M00621)
